A KEGG organism pathway
Organism: Staphylococcus piscifermentans (Prokaryotes > Bacteria > Bacilli > Staphylococcus)
Genes are placed on KEGG's reference pathway by orthology. The organism may not use every step.
Only part of this genome's gene assignments is listed here.

[Genes]
  secA_1 (SAMEA4384060_0339): preprotein translocase subunit SecA [K03070; EC 7.4.2.8]
  secA_2 (SAMEA4384060_2118): preprotein translocase subunit SecA [K03070; EC 7.4.2.8]
  secE (SAMEA4384060_2331): preprotein translocase subunit SecE [K03073]
  secG (SAMEA4384060_2087): preprotein translocase subunit SecG [K03075]
  secY_1 (SAMEA4384060_0335): preprotein translocase subunit SecY [K03076]
  secY_2 (SAMEA4384060_0815): preprotein translocase subunit SecY [K03076]
  ffh (SAMEA4384060_1703): signal recognition particle subunit SRP54 [K03106; EC 3.6.5.4]
  ftsY (SAMEA4384060_1705): fused signal recognition particle receptor [K03110]
  tatA (SAMEA4384060_0318): sec-independent protein translocase protein TatA [K03116]
  tatC (SAMEA4384060_0317): sec-independent protein translocase protein TatC [K03118]
  yajC (SAMEA4384060_1317): preprotein translocase subunit YajC [K03210]
  yidC_1 (SAMEA4384060_0280): YidC/Oxa1 family membrane protein insertase [K03217]
  yidC_2 (SAMEA4384060_0950): YidC/Oxa1 family membrane protein insertase [K03217]
  secDF (SAMEA4384060_1318): SecD/SecF fusion protein [K12257]

Name of this pathway: Bacterial secretion system - Staphylococcus piscifermentans
KEGG pathway spic03070
Class: Environmental Information Processing > Membrane transport
